EMBL GEMs Mycobacterium kyorinense KUM060204T: Alanine and Aspartate Metabolism
Organism: Mycobacterium kyorinense KUM060204T
7 reactions and 8 genes.
The model file names no subsystems; reactions are grouped by the subsystem or pathway that their identifiers have in BiGG, VMH, KEGG or MetaCyc, so a group may be only a fragment of its pathway.

- L-Alanine <=> D-Alanine in the cytosol. Alanine racemase (EC 5.1.1.1), encoded by WP_045384507.1.
- D-Alanine + FAD + H2O => FADH2 + Ammonium + Pyruvate in the cytosol. D-Amino acid dehydrogenase (EC 1.4.99.1), encoded by WP_045383471.1.
- 2-Oxoglutarate + L-Alanine <=> L-Glutamate + Pyruvate in the cytosol. L-alanine transaminase (EC 2.6.1.2), encoded by WP_045380650.1.
- 2-Oxoglutarate + L-Aspartate <=> L-Glutamate + Oxaloacetate in the cytosol. Aspartate transaminase (EC 2.6.1.1), encoded by WP_045376741.1 or WP_045384135.1.
- L-Asparagine + H2O => L-Aspartate + Ammonium in the cytosol. L-asparaginase (EC 3.5.1.38), encoded by WP_045379352.1.
- L-Aspartate + ATP + L-Glutamine + H2O => AMP + L-Asparagine + L-Glutamate + H+ + Diphosphate in the cytosol. Asparagine synthase (glutamine-hydrolysing) (EC 6.3.5.4), encoded by WP_045378055.1.
- L-Aspartate + H2O + O2 => Hydrogen peroxide + Ammonium + Oxaloacetate in the cytosol. L-aspartate oxidase (EC 1.4.3.2), encoded by WP_045379260.1.